Organism: Oleiharenicola lentus. Proteins placed by automatic annotation (unreviewed entries).

Other members. Genes: ESB00_15770 (A0A4Q1C4F4)

Pathway: UDP-alpha-D-xylose biosynthesis (nucleotide-sugar biosynthesis) in Oleiharenicola lentus.
